Lipid metabolism > glycerolipid biosynthesis > phosphatidylserine > base-exchange pathway > base-exchange-type phosphatidylserine synthase
Brassica oleracea, MapMan bin assignment (PLAZA 5.0)

Identifier: 5.2.6.1.1
Parent bin: Lipid metabolism > glycerolipid biosynthesis > phosphatidylserine > base-exchange pathway

Genes assigned to this bin (6):
BolC5t33656H BolC4t27595H BolC8t52064H BolC5t30060H BolC3t21317H BolC7t42416H
